AGORA2 Pseudomonas otitidis LNU E 001: Glycine, serine, alanine, and threonine metabolism
Organism: Pseudomonas otitidis LNU E 001
24 reactions and 39 genes.
Reactions are grouped by the subsystem they have in other AGORA2 strains.

reaction | equation | compartment | EC | gene rule | PMID
aspartate kinase, irreversible | L-aspartate + ATP → 4-Phospho-L-aspartate + ADP | cytoplasm | - | CR65_RS0112160 | -
aspartate-semialdehyde dehydrogenase | L-Aspartate 4-semialdehyde + NADP+ + phosphate ⇌ 4-Phospho-L-aspartate + H+ + NADPH | cytoplasm | 1.2.1.11 | CR65_RS0113410 or CR65_RS0107620 | -
Choline sulfate sulfohydrolase | Choline sulfate + H2O → Choline + H+ + sulfate | cytoplasm | 3.1.6.6 | CR65_RS0111620 | -
choline dehydrogenase | Choline + NAD+ → betaine aldehyde + H+ + NADH | cytoplasm | 1.1.1.-, 1.1.1.1 | CR65_RS0110455 | -
betaine-aldehyde dehydrogenase | betaine aldehyde + H2O + NAD+ → glycine betaine + 2 H+ + NADH | cytoplasm | 1.2.1.8 | CR65_RS0110460 | -
betaine-aldehyde dehydrogenase | betaine aldehyde + H2O + NADP+ → glycine betaine + 2 H+ + NADPH | cytoplasm | 1.2.1.8 | CR65_RS0110460 | -
pro-D[c]:oxygen oxidoreductase (deaminating) | O2 + D-proline → 1-pyrroline-2-carboxylate + Hydrogen peroxide + H+ | cytoplasm | 1.4.3.3 | CR65_RS0121995 | -
glycerate dehydrogenase | H+ + 3-hydroxypyruvate + NADH ⇌ D-glycerate + NAD+ | cytoplasm | 1.1.1.29 | CR65_RS0119025 | -
Glycerate dehydrogenase (NADP) | H+ + 3-hydroxypyruvate + NADPH ⇌ D-glycerate + NADP+ | cytoplasm | 1.1.1.79, 1.1.1.81 | CR65_RS0119025 | -
homoserine dehydrogenase (NADH) | L-homoserine + NAD+ ⇌ L-Aspartate 4-semialdehyde + H+ + NADH | cytoplasm | 1.1.1.3 | CR65_RS0119905 | -
homoserine dehydrogenase (NADPH) | L-homoserine + NADP+ ⇌ L-Aspartate 4-semialdehyde + H+ + NADPH | cytoplasm | 1.1.1.3 | CR65_RS0119905 | -
homoserine kinase | ATP + L-homoserine → ADP + H+ + O-phosphonato-L-homoserine(2-) | cytoplasm | 2.7.1.39 | CR65_RS0111090 or CR65_RS0128240 | -
Threonine Synthase | H2O + O-phosphonato-L-homoserine(2-) → phosphate + L-threonine | cytoplasm | 4.2.3.1 | CR65_RS0119910 | -
Threonine Aldolase | L-threonine ⇌ Acetaldehyde + Glycine | cytoplasm | 4.1.2.5 | CR65_RS0110665 or CR65_RS0112170 | -
glycine-cleavage complex | Glycine + H+ + Lipoylprotein → S-Aminomethyldihydrolipoylprotein + CO2 | cytoplasm | 1.4.4.2 | CR65_RS0100455 or CR65_RS0125490 or CR65_RS29640 | -
glycine cleavage complex | S-Aminomethyldihydrolipoylprotein + 5,6,7,8-Tetrahydrofolate → Dihydrolipolprotein + 5,10-Methylenetetrahydrofolate + Ammonium | cytoplasm | 2.1.2.10 | (CR65_RS0100450 or CR65_RS0125495) and (CR65_RS0102595 or CR65_RS0125500) | -
glycine-cleavage complex | Dihydrolipolprotein + NAD+ → H+ + Lipoylprotein + NADH | cytoplasm | 1.8.1.4 | CR65_RS0123515 or ((CR65_RS0100450 or CR65_RS0125495) and (CR65_RS29640 or CR65_RS0125490 or CR65_RS0100455)) or ((CR65_RS0125495 or CR65_RS0100450) and unknown genes | -
Glycine Hydroxymethyltransferase, Reversible | L-serine + 5,6,7,8-Tetrahydrofolate ⇌ Glycine + H2O + 5,10-Methylenetetrahydrofolate | cytoplasm | 2.1.2.1 | CR65_RS0102605 or CR65_RS0110675 or CR65_RS0117990 | -
L-Threonine Deaminase | L-threonine → 2-Oxobutanoate + Ammonium | cytoplasm | 4.3.1.19 | CR65_RS0114850 or CR65_RS0103275 | -
3-Phospho-D-glycerateNAD+ 2-oxidoreductase | 3-Phospho-D-glycerate + NAD+ ⇌ 3-phosphonatooxypyruvate(3-) + H+ + NADH | cytoplasm | 1.1.1.95 | CR65_RS0114770 or CR65_RS0103120 | -
Phosphoserine Transaminase | 3-phosphonatooxypyruvate(3-) + L-glutamate → 2-Oxoglutarate + O-Phospho-L-serine | cytoplasm | 2.6.1.52 | CR65_RS0113200 | -
Phosphoserine Phosphatase (L-Serine) | H2O + O-Phospho-L-serine → phosphate + L-serine | cytoplasm | 3.1.3.3 | CR65_RS0124190 or CR65_RS0128240 or CR65_RS0107935 or CR65_RS0126220 or CR65_RS0114875 or CR65_RS0121355 or CR65_RS0111350 | -
sarcosine oxidase | H2O + O2 + Sarcosine → formaldehyde + Glycine + Hydrogen peroxide | cytoplasm | 1.5.3.1 | CR65_RS0110680 and CR65_RS0110690 | -
d_Serine deaminase | D-serine → Ammonium + Pyruvate | cytoplasm | 4.3.1.18 | CR65_RS0107365 | -

Genes: CR65_RS0113410, CR65_RS0107620, CR65_RS0112160, CR65_RS0110460, CR65_RS0110455, CR65_RS0111620, CR65_RS0121995, CR65_RS0100455, CR65_RS0125490, CR65_RS29640, CR65_RS0100450, CR65_RS0125495, CR65_RS0102595, CR65_RS0125500, CR65_RS0123515, CR65_RS0102605, CR65_RS0110675, CR65_RS0117990, CR65_RS0119025, CR65_RS0119905, CR65_RS0111090, CR65_RS0128240, CR65_RS0114770, CR65_RS0103120, CR65_RS0113200, CR65_RS0124190, CR65_RS0107935, CR65_RS0126220, CR65_RS0114875, CR65_RS0121355, CR65_RS0111350, CR65_RS0110680, CR65_RS0110690, CR65_RS0107365, CR65_RS0110665, CR65_RS0112170, CR65_RS0114850, CR65_RS0103275, CR65_RS0119910